Protein modification > phosphorylation > protein serine/threonine phosphatase superfamily > PPP Fe-Zn-dependent phosphatase families > Shewanella-like phosphatase (SLP)
Brassica rapa, MapMan bin assignment (PLAZA 5.0)

Identifier: 18.4.25.1.8
Parent bin: Protein modification > phosphorylation > protein serine/threonine phosphatase superfamily > PPP Fe-Zn-dependent phosphatase families

Genes assigned to this bin (3):
- BraA10t42817Z
- BraA08t34971Z
- BraA06t24577Z
